# Predicted complex H1-4-HMGN4-LRWD1-LSM3 and others
Organism: Homo sapiens
Complex Portal accession: CPX-26240

Components:
- HMGN4 (High mobility group nucleosome-binding domain-containing protein 4, UniProt O00479)
- H1-4 (Histone H1.4, UniProt P10412)
- LSM3 (U6 snRNA-associated Sm-like protein LSm3, UniProt P62310)
- MCEE (Methylmalonyl-CoA epimerase, mitochondrial, UniProt Q96PE7)
- LRWD1 (Leucine-rich repeat and WD repeat-containing protein 1, UniProt Q9UFC0)

Evidence: machine learning method evidence used in automatic assertion (ECO:0008004)